A KEGG organism pathway
Organism: Helicobacter suis (Prokaryotes > Bacteria > Campylobacterota > Helicobacter)
Genes are placed on KEGG's reference pathway by orthology. The organism may not use every step.

Interactions and regulation (reference wiring, genes placed by orthology):
- Key: -> activation, -| inhibition, => induced expression, =| repressed expression, --- binding, -+- dissociation, ..> indirect effect, -/- lost interaction, ... state change.
- mtrC --- acrB
- lpxA -> KDO2-lipid A

Genes:
- lpxA (NHP194022_14640): UDP-N-acetylglucosamine acyltransferase LpxA [K00677; EC 2.3.1.129]
- NHP194022_05560: hypothetical protein [K01448; EC 3.5.1.28]
- mtrC (NHP194022_12520): membrane fusion protein, multidrug efflux system [K03585]
- NHP194022_03980: hypothetical protein [K03760; EC 2.7.8.43]
- ppiA (NHP194022_06880): Peptidyl-prolyl cis-trans isomerase [K03767; EC 5.2.1.8]
- htrA (NHP194022_14210): Serine protease HtrA [K04771; EC 3.4.21.107]
- acrB (NHP194022_12510): multidrug efflux pump [K18138]

The pathway described above: Cationic antimicrobial peptide (CAMP) resistance - Helicobacter suis
KEGG pathway hsh01503
Class: Human Diseases > Drug resistance: antimicrobial
